L-cysteine biosynthesis in Natrinema longum

Class: Amino-acid biosynthesis. Proteins placed by automatic annotation (unreviewed entries).

Sub-pathway: L-cysteine from L-serine
Step 1 of 2: serine O-acetyltransferase (EC 2.3.1.30). Genes: cysE (J0X27_09120, A0A8A2U5M9)
  L-serine + acetyl-CoA = O-acetyl-L-serine + CoA [RHEA:24560]
